Coenzyme A biosynthesis in Aeromicrobium endophyticum

Class: Cofactor biosynthesis. Proteins placed by automatic annotation (unreviewed entries).

Sub-pathway: CoA from (R)-pantothenate
Step 1 of 5: pantothenate kinase (EC 2.7.1.33). Genes: coaA (DX116_01565, A0A371P8S2), coaX (DX116_02775, A0A371PF02)
  (R)-pantothenate + ATP = (R)-4'-phosphopantothenate + ADP + H(+) [RHEA:16373]
Step 3 of 5: phosphopantothenoylcysteine decarboxylase (EC 4.1.1.36); phosphopantothenate--cysteine ligase (CTP) (EC 6.3.2.5). Genes: coaBC (DX116_12665, A0A371P254)
  N-[(R)-4-phosphopantothenoyl]-L-cysteine + H(+) = (R)-4'-phosphopantetheine + CO2 [RHEA:16793]
  (R)-4'-phosphopantothenate + L-cysteine + CTP = N-[(R)-4-phosphopantothenoyl]-L-cysteine + CMP + diphosphate + H(+) [RHEA:19397]
Step 4 of 5: pantetheine-phosphate adenylyltransferase (EC 2.7.7.3). Genes: coaD (DX116_15775, A0A371P4S5)
  (R)-4'-phosphopantetheine + ATP + H(+) = 3'-dephospho-CoA + diphosphate [RHEA:19801]
Step 5 of 5: dephospho-CoA kinase (EC 2.7.1.24). Genes: coaE (DX116_14425, A0A371P309)
  3'-dephospho-CoA + ATP = ADP + CoA + H(+) [RHEA:18245]
